Organism: Halorubrum xinjiangense. Proteins placed by automatic annotation (unreviewed entries).

Sub-pathway: L-homoserine from L-aspartate
Step 1 of 3: aspartate kinase (EC 2.7.2.4). Genes: SAMN04488067_109114 (A0A1G7PC36)
  L-aspartate + ATP = 4-phospho-L-aspartate + ADP [RHEA:23776]

Sub-pathway: O-acetyl-L-homoserine from L-homoserine
Step 1 of 1: homoserine O-acetyltransferase (EC 2.3.1.31). Genes: metXA (SAMN04488067_10748, A0A1G7N587)
  L-homoserine + acetyl-CoA = O-acetyl-L-homoserine + CoA [RHEA:13701]

Not placed at a step:
Other members. Genes: SAMN04488067_11077 (A0A1G7PT96)

Pathway: L-methionine biosynthesis via de novo pathway (amino-acid biosynthesis) in Halorubrum xinjiangense.
